Organism: Nocardia bhagyanarayanae. Proteins placed by automatic annotation (unreviewed entries).

Sub-pathway: L-valine from pyruvate
Step 1 of 4: acetolactate synthase (EC 2.2.1.6). Genes: FB390_6622 (A0A543EY42), FB390_1388 (A0A543F7H0), FB390_2944 (A0A543FBR3), FB390_2945 (A0A543FBV0), FB390_2968 (A0A543FBW9), FB390_4960 (A0A543FHE1)
  2 pyruvate + H(+) = (2S)-2-acetolactate + CO2 [RHEA:25249]
Step 2 of 4: ketol-acid reductoisomerase (NADP(+)) (EC 1.1.1.86); ketol-acid reductoisomerase [NAD(P)(+)] (EC 1.1.1.383). Genes: ilvC (FB390_2946, A0A543FBV8)
  (2R)-2,3-dihydroxy-3-methylbutanoate + NADP(+) = (2S)-2-acetolactate + NADPH + H(+) [RHEA:22068]
  (2R,3R)-2,3-dihydroxy-3-methylpentanoate + NADP(+) = (S)-2-ethyl-2-hydroxy-3-oxobutanoate + NADPH + H(+) [RHEA:13493]
Step 3 of 4: dihydroxy-acid dehydratase (EC 4.2.1.9). Genes: ilvD (FB390_6546, A0A543EXP4), ilvD (FB390_2942, A0A543FBS8)
  (2R,3R)-2,3-dihydroxy-3-methylpentanoate = (S)-3-methyl-2-oxopentanoate + H2O [RHEA:27694]
  (2R)-2,3-dihydroxy-3-methylbutanoate = 3-methyl-2-oxobutanoate + H2O [RHEA:24809]
Step 4 of 4: branched-chain-amino-acid transaminase (EC 2.6.1.42). Genes: FB390_6089 (A0A543EWQ0)
  L-leucine + 2-oxoglutarate = 4-methyl-2-oxopentanoate + L-glutamate [RHEA:18321]
  L-valine + 2-oxoglutarate = 3-methyl-2-oxobutanoate + L-glutamate [RHEA:24813]
  L-isoleucine + 2-oxoglutarate = (S)-3-methyl-2-oxopentanoate + L-glutamate [RHEA:24801]

Pathway: L-valine biosynthesis (amino-acid biosynthesis) in Nocardia bhagyanarayanae.
